MapMan bin: Vesicle trafficking > Golgi-ER retrograde trafficking > vesicle tethering > COG tethering complex > component COG7
Species: Triticum aestivum
Database: MapMan bin assignment (PLAZA 5.0)
Identifier: 22.2.3.1.7
Parent bin: Vesicle trafficking > Golgi-ER retrograde trafficking > vesicle tethering > COG tethering complex

Genes assigned to this bin (3):
- LOC123149149 (conserved oligomeric Golgi complex subunit 7)
- LOC123156206 (conserved oligomeric Golgi complex subunit 7)
- LOC123164023 (conserved oligomeric Golgi complex subunit 7)
